MapMan bin: Phytohormone action > auxin > transport > auxin efflux transporter (PILS)
Species: Zoysia japonica ssp. nagirizaki
Database: MapMan bin assignment (PLAZA 5.0)
Identifier: 11.2.4.2
Parent bin: Phytohormone action > auxin > transport

Genes assigned to this bin (12):
- Zjn_sc00017.1.g00950.1.sm.mk
- Zjn_sc00001.1.g12560.1.am.mk
- Zjn_sc00008.1.g09270.1.sm.mkhc
- Zjn_sc00135.1.g00830.1.am.mk
- Zjn_sc00018.1.g01720.1.sm.mk
- Zjn_sc00037.1.g01920.1.am.mk
- Zjn_sc00135.1.g00850.1.am.mk
- Zjn_sc00009.1.g08480.1.am.mkhc
- Zjn_sc00003.1.g13690.1.am.mk
- Zjn_sc00165.1.g00050.1.sm.mkhc
- Zjn_sc00041.1.g02070.1.sm.mkhc
- Zjn_sc00125.1.g00140.1.sm.mkhc
